Hypericibacter-adhaerens (paromita98/RECONSTRUCTION-OF-GENOME-SCALE-METABOLIC-MODEL): anthranilate degradation II (aerobic)
Organism: Hypericibacter adhaerens
4 reactions and 1 gene.

1. Anthranilate:CoA ligase (AMP-forming) (rxn00723_c0), EC 6.2.1.32
   ATP + CoA + Anthranilate -> PPi + AMP + Anthranilyl-CoA  (cytosol)

2. anthranilyl-CoA,NADH:oxygen oxidoreductase (de-aromatizing) (rxn02808_c0), EC 1.14.13.40
   2 H+ + O2 + 2 NADH + Anthranilyl-CoA -> H2O + 2 NAD + 2-Amino-5-oxo-cyclohex-1-enecarboxy-CoA  (cytosol)
   Genes: NZ_CP042582_1_3402067_3401009

3. anthranilyl-CoA,NADH:oxygen oxidoreductase (de-aromatizing) (rxn02809_c0), EC 1.14.13.40
   2 H+ + O2 + 2 NADPH + Anthranilyl-CoA -> H2O + 2 NADP + 2-Amino-5-oxo-cyclohex-1-enecarboxy-CoA  (cytosol)
   Genes: NZ_CP042582_1_3402067_3401009

4. N-Methylanthranilate:CoA ligase (AMP-forming) (rxn05125_c0), EC 6.2.1.32
   ATP + CoA + N-Methylanthranilate -> PPi + AMP + N-Methylanthraniloyl-CoA  (cytosol)